Target: Pofut2
Organism: Rattus norvegicus (translated from human by orthology)
Identifier: D3ZUN5

Regulation collected from pathway and interaction resources:
A0A0G2JSI8 regulates transcription of Pofut2 [HTRIdb; PMID 20610535]
Esr1 regulates transcription of Pofut2 [HTRIdb; PMID 18414489]